Oxidative phosphorylation in Thalassovita litoralis

Class: Energy metabolism. Proteins placed by automatic annotation (unreviewed entries).

Member: cytochrome-c oxidase (EC 7.1.1.9). Genes: SAMN06265173_12846 (A0A521FFA2)
  4 Fe(II)-[cytochrome c] + O2 + 8 H(+)(in) = 4 Fe(III)-[cytochrome c] + 2 H2O + 4 H(+)(out) [RHEA:11436]
Other members. Genes: SAMN06265173_12843 (A0A521FFH4)
